A KEGG organism pathway
Organism: Hippocampus comes (tiger tail seahorse) (Eukaryotes > Animals > Fishes > other Teleostei)
Derived from the reference map by orthology, which does not show that the pathway is active here.

Genes
- cftr (109530830): cystic fibrosis transmembrane conductance regulator [K05031; EC 5.6.1.6]
- abcc8 (109530389): ATP-binding cassette subfamily C (CFTR/MRP) member 8 [K05032]
- abcc9 (109532685): ATP-binding cassette sub-family C member 9-like [K05033]
- abca1b (109508321): ATP-binding cassette sub-family A member 1-like isoform X1 [K05641]
- 109520361: ATP-binding cassette sub-family A member 1-like isoform X1 [K05641]
- 109526180: ATP-binding cassette sub-family A member 1-like [K05641]
- abca3b (109521443): ATP-binding cassette, subfamily A (ABC1), member 3 [K05643]
- abca12 (109531198): ATP-binding cassette, subfamily A (ABC1), member 12 [K05646]
- abca5 (109518574): ATP-binding cassette, subfamily A (ABC1), member 5 [K05648]
- tap1 (109521010): ATP-binding cassette, subfamily B (MDR/TAP), member 2 [K05653; EC 7.4.2.14]
- abcb8 (109526481): ATP-binding cassette, subfamily B (MDR/TAP), member 8 [K05655]
- abcb9 (109524994): ATP-binding cassette, subfamily B (MDR/TAP), member 9 [K05656]
- abcb10 (109531535): ATP-binding cassette, subfamily B (MDR/TAP), member 10 [K05657]
- abcb4 (109528973): multidrug resistance protein 1-like isoform X1 [K05658; EC 7.6.2.2]
- abcb6a (109520912): ATP-binding cassette, subfamily B (MDR/TAP), member 6 [K05661]
- abcb7 (109515738): ATP-binding cassette, subfamily B (MDR/TAP), member 7 [K05662]
- 109515003: bile salt export pump-like isoform X1 [K05664]
- abcb11a (109526950): bile salt export pump-like isoform X1 [K05664]
- abcc1 (109524741): multidrug resistance-associated protein 1-like isoform X1 [K05665; EC 7.6.2.3]
- 109525088: multidrug resistance-associated protein 1-like [K05665; EC 7.6.2.3]
- abcc2 (109512715): ATP-binding cassette, subfamily C (CFTR/MRP), member 2 [K05666]
- abcc3 (109524791): ATP-binding cassette, subfamily C (CFTR/MRP), member 3 [K05667]
- wu:fb13g09 (109515908): ATP-binding cassette, subfamily C (CFTR/MRP), member 5 [K05668]
- abcc12 (109519681): ATP-binding cassette, subfamily C (CFTR/MRP), member 12 [K05672]
- abcc10 (109512626): ATP-binding cassette, subfamily C (CFTR/MRP), member 10 [K05674]
- 109506899: ATP-binding cassette, subfamily D (ALD), member 1 [K05675; EC 7.6.2.4]
- abcd2 (109520147): ATP-binding cassette, subfamily D (ALD), member 2 [K05676; EC 7.6.2.4]
- abcd3a (109516989): ATP-binding cassette, subfamily D (ALD), member 3 [K05677; EC 7.6.2.4]
- abcd4 (109524869): ATP-binding cassette, subfamily D (ALD), member 4 [K05678; EC 7.6.2.8]
- abcg1 (109514216): ATP-binding cassette, subfamily G (WHITE), member 1 [K05679]
- abcg2d (109511172): ATP-binding cassette sub-family G member 2 isoform X1 [K05681]
- abcg2b (109511268): ATP-binding cassette sub-family G member 2-like isoform X1 [K05681]
- 109516487: ATP-binding cassette sub-family G member 2-like [K05681]
- abcg5 (109510248): ATP-binding cassette, subfamily G (WHITE), member 5 (sterolin 1) [K05683]
- abcg8 (109510249): ATP-binding cassette, subfamily G (WHITE), member 8 (sterolin 2) [K05684]

The pathway described above: ABC transporters - Hippocampus comes (tiger tail seahorse)
KEGG pathway hcq02010
Class: Environmental Information Processing > Membrane transport

The ATP-binding cassette (ABC) transporters form one of the largest known protein families, and are widespread in bacteria, archaea, and eukaryotes. They couple ATP hydrolysis to active transport of a wide variety of substrates such as ions, sugars, lipids, sterols, peptides, proteins, and drugs. The structure of a prokaryotic ABC transporter usually consists of three components; typically two integral membrane proteins each having six transmembrane segments, two peripheral proteins that bind and hydrolyze ATP, and a periplasmic (or lipoprotein) substrate-binding protein. Many of the genes for the three components form operons as in fact observed in many bacterial and archaeal genomes. On the other hand, in a typical eukaryotic ABC transporter, the membrane spanning protein and the ATP-binding protein are fused, forming a multi-domain protein with the membrane-spanning domain (MSD) and the nucleotide-binding domain (NBD).
